Organism: Leucobacter triazinivorans. Proteins placed by automatic annotation (unreviewed entries).

Member: 3-hydroxyacyl-CoA dehydrogenase (EC 1.1.1.35). Genes: EVS81_00580 (A0A4P6KB55)
  a (3S)-3-hydroxyacyl-CoA + NAD(+) = a 3-oxoacyl-CoA + NADH + H(+) [RHEA:22432]

Pathway: fatty acid beta-oxidation (lipid metabolism) in Leucobacter triazinivorans.
